Organism: Chlamydomonas reinhardtii
Source: MapMan bin assignment (PLAZA 5.0)

Factor (1):
CHLRE_14g614400v5

MapMan bin: Chromatin organisation > nucleosome remodeling > other chromatin remodeling activities > Rad5/16-like group
Identifier: 12.4.8.3
Parent bin: Chromatin organisation > nucleosome remodeling > other chromatin remodeling activities
Child terms with annotated genes: Chromatin organisation > nucleosome remodeling > other chromatin remodeling activities > Rad5/16-like group > chromatin remodeling factor (Rad5) (1)
